A KEGG organism pathway
Organism: Metabacillus rhizosphaerae (Prokaryotes > Bacteria > Bacilli > Metabacillus)
Derived from the reference map by orthology, which does not show that the pathway is active here.

[Reaction sequence 1]
(1) D-Galactose <=> alpha-D-Galactose (R10619, EC 5.1.3.3). Catalysed by aldose 1-epimerase: WCV66_14390.
(2) alpha-D-Galactose => alpha-D-Galactose 1-phosphate. ATP + alpha-D-Galactose <=> ADP + alpha-D-Galactose 1-phosphate (R01092, EC 2.7.1.6). Catalysed by galactokinase: WCV66_04300.
(3) alpha-D-Galactose 1-phosphate + UDP-glucose <=> UDP-alpha-D-galactose + D-Glucose 1-phosphate. UDP-glucose + alpha-D-Galactose 1-phosphate <=> D-Glucose 1-phosphate + UDP-alpha-D-galactose (R00955, EC 2.7.7.12). Catalysed by UDPglucose--hexose-1-phosphate uridylyltransferase: galT (WCV66_04310).
(4) UDP-alpha-D-galactose <=> UDP-glucose. UDP-glucose <=> UDP-alpha-D-galactose (R00291, EC 5.1.3.2). Catalysed by UDP-glucose 4-epimerase: galE (WCV66_04305), WCV66_05955, galE (WCV66_12255), WCV66_25540.

[Further reactions]
- D-Galactonate => 2-Dehydro-3-deoxy-D-galactonate. D-Galactonate <=> 2-Dehydro-3-deoxy-D-galactonate + H2O (R03033, EC 4.2.1.6). Catalysed by galactonate dehydratase: dgoD (WCV66_22160).
- D-Tagatose 6-phosphate <=> D-Tagatose 1,6-bisphosphate. D-Tagatose 6-phosphate + ATP <=> D-Tagatose 1,6-bisphosphate + ADP (R03236, EC 2.7.1.11). Catalysed by 6-phosphofructokinase 1: WCV66_07445, pfkA (WCV66_10680), pfkA (WCV66_21305).
- D-Tagatose 6-phosphate <=> D-Tagatose 1,6-bisphosphate. CTP + D-Tagatose 6-phosphate <=> CDP + D-Tagatose 1,6-bisphosphate (R03237, EC 2.7.1.11). Catalysed by 6-phosphofructokinase 1: WCV66_07445, pfkA.
- D-Tagatose 6-phosphate <=> D-Tagatose 1,6-bisphosphate. UTP + D-Tagatose 6-phosphate <=> UDP + D-Tagatose 1,6-bisphosphate (R03238, EC 2.7.1.11). Catalysed by 6-phosphofructokinase 1: WCV66_07445, pfkA.
- D-Tagatose 6-phosphate <=> D-Tagatose 1,6-bisphosphate. ITP + D-Tagatose 6-phosphate <=> IDP + D-Tagatose 1,6-bisphosphate (R03239, EC 2.7.1.11). Catalysed by 6-phosphofructokinase 1: WCV66_07445, pfkA.
- D-Galactose <=> D-Tagatose (R13545, EC 5.3.1.4). Catalysed by L-arabinose isomerase: araA (WCV66_21935).
- Lactose => alpha-D-Glucose + D-Galactose. Lactose + H2O <=> alpha-D-Glucose + D-Galactose (R01678, EC 3.2.1.23). Catalysed by beta-galactosidase: WCV66_01410, WCV66_01430, WCV66_14465, WCV66_18720, WCV66_23360, WCV66_24160.
- alpha-D-Glucose <=> alpha-D-Glucose 6-phosphate. ATP + alpha-D-Glucose <=> ADP + alpha-D-Glucose 6-phosphate (R01786, EC 2.7.1.2). Catalysed by glucokinase: WCV66_05135, WCV66_12005.
- Galactan => D-Galactose. Galactan + H2O <=> D-Galactose + Galactan (R01105, EC 3.2.1.23). Catalysed by beta-galactosidase: WCV66_01410, WCV66_01430, WCV66_14465, WCV66_18720, WCV66_23360, WCV66_24160; beta-galactosidase: WCV66_06175, WCV66_07065, WCV66_22660.
- alpha-D-Galactosyl-(1->3)-1D-myo-inositol <=> D-Galactose + myo-Inositol. alpha-D-Galactosyl-(1->3)-1D-myo-inositol + H2O <=> myo-Inositol + D-Galactose (R01194, EC 3.2.1.22). Catalysed by alpha-galactosidase: WCV66_05575, WCV66_22295; alpha-galactosidase: WCV66_12680, WCV66_24155, WCV66_24890.
- Raffinose => Sucrose. Raffinose + H2O <=> D-Galactose + Sucrose (R01103, EC 3.2.1.22). Catalysed by alpha-galactosidase: WCV66_05575, WCV66_22295; alpha-galactosidase: WCV66_12680, WCV66_24155, WCV66_24890.
- Sucrose => D-Glucose + D-Fructose. Sucrose + H2O <=> D-Fructose + D-Glucose (R00801, EC 3.2.1.10, 3.2.1.20, 3.2.1.26). Catalysed by oligo-1,6-glucosidase: WCV66_21655, WCV66_21660; alpha-glucosidase: WCV66_23580, WCV66_23705, WCV66_23770; beta-fructofuranosidase: WCV66_23760.
- Raffinose => Melibiose. Raffinose + H2O <=> Melibiose + D-Fructose (R02410, EC 3.2.1.26). Catalysed by beta-fructofuranosidase: WCV66_23760.
- Melibiose => D-Galactose + D-Glucose. Melibiose + H2O <=> D-Galactose + D-Glucose (R01101, EC 3.2.1.22). Catalysed by alpha-galactosidase: WCV66_05575, WCV66_22295; alpha-galactosidase: WCV66_12680, WCV66_24155, WCV66_24890.
- Stachyose => D-Galactose + Raffinose. Stachyose + H2O <=> Raffinose + D-Galactose (R03634, EC 3.2.1.22). Catalysed by alpha-galactosidase: WCV66_05575, WCV66_22295; alpha-galactosidase: WCV66_12680, WCV66_24155, WCV66_24890.
- Stachyose => D-Gal alpha 1->6D-Gal alpha 1->6D-Glucose. Stachyose + H2O <=> D-Gal alpha 1->6D-Gal alpha 1->6D-Glucose + D-Fructose (R03635, EC 3.2.1.26). Catalysed by beta-fructofuranosidase: WCV66_23760.
- D-Gal alpha 1->6D-Gal alpha 1->6D-Glucose => Melibiose + D-Galactose. D-Gal alpha 1->6D-Gal alpha 1->6D-Glucose + H2O <=> D-Galactose + Melibiose (R05549, EC 3.2.1.22). Catalysed by alpha-galactosidase: WCV66_05575, WCV66_22295; alpha-galactosidase: WCV66_12680, WCV66_24155, WCV66_24890.
- D-Glucose 1-phosphate <=> UDP-glucose. UTP + D-Glucose 1-phosphate <=> Diphosphate + UDP-glucose (R00289, EC 2.7.7.9). Catalysed by UTP--glucose-1-phosphate uridylyltransferase: galU (WCV66_05185), galU (WCV66_05900), galU (WCV66_12140).
- D-Glucose 1-phosphate <=> alpha-D-Glucose 6-phosphate (R00959, EC 5.4.2.2). Catalysed by phosphoglucomutase: WCV66_00250.
- 3-beta-D-Galactosyl-sn-glycerol <=> Glycerol + D-Galactose. 3-beta-D-Galactosyl-sn-glycerol + H2O <=> D-Galactose + Glycerol (R01104, EC 3.2.1.22). Catalysed by alpha-galactosidase: WCV66_05575, WCV66_22295; alpha-galactosidase: WCV66_12680, WCV66_24155, WCV66_24890.
- Epimelibiose <=> D-Mannose + D-Galactose. Epimelibiose + H2O <=> D-Mannose + D-Galactose (R01329, EC 3.2.1.22). Catalysed by alpha-galactosidase: WCV66_05575, WCV66_22295; alpha-galactosidase: WCV66_12680, WCV66_24155, WCV66_24890.
- Melibiitol <=> D-Sorbitol + D-Galactose. Melibiitol + H2O <=> D-Sorbitol + D-Galactose (R02926, EC 3.2.1.22). Catalysed by alpha-galactosidase: WCV66_05575, WCV66_22295; alpha-galactosidase: WCV66_12680, WCV66_24155, WCV66_24890.

The pathway described above: Galactose metabolism - Metabacillus rhizosphaerae
KEGG pathway mrl00052
Class: Metabolism > Carbohydrate metabolism

[Modules complete in this genome]
- Galactose degradation, Leloir pathway, galactose => alpha-D-glucose-1P (M00632)
- UDP-Gal biosynthesis, Gal => UDP-Gal (M00554)
